GMP biosynthesis in Fundicoccus ignavus

Class: Purine metabolism. Proteins placed by automatic annotation (unreviewed entries).

Sub-pathway: GMP from XMP (L-Gln route)
Step 1 of 1: GMP synthase (glutamine-hydrolyzing) (EC 6.3.5.2). Genes: guaA (GIY09_10065, A0A6I2GLQ5)
  XMP + L-glutamine + ATP + H2O = GMP + L-glutamate + AMP + diphosphate + 2 H(+) [RHEA:11680]
